One subsystem of AGORA2 Tropheryma whipplei TW08 27, a genome-scale metabolic model of Tropheryma whipplei TW08 27, version 2.01: 11 reactions and 10 genes.

reaction | equation | compartment | EC | gene rule | PMID
3,4-Dihydroxy-2-butanone-4-phosphate synthase | D-ribulose 5-phosphate(2-) => 3,4-dihydroxy-2-butanone 4-phosphate + Formate + H+ | cytosol | 4.1.99.12 | 218496.4.859_6.peg | -
riboflavin synthase | 4-(1-D-Ribitylamino)-5-aminouracil + 3,4-dihydroxy-2-butanone 4-phosphate => 6,7-Dimethyl-8-(1-D-ribityl)lumazine + 2 H2O + phosphate | cytosol | 2.5.1.9 | 218496.4.861_8.peg | -
riboflavin synthase | 2 6,7-Dimethyl-8-(1-D-ribityl)lumazine => 4-(1-D-Ribitylamino)-5-aminouracil + Riboflavin | cytosol | 2.5.1.9 | 218496.4.858_10.peg | -
Riboflavin Kinase | ATP + Riboflavin => ADP + FMN + H+ | cytosol | 2.7.1.26 | 218496.4.238_19_17.peg | -
FMN Adenylyltransferase | ATP + FMN + H+ => FAD + Diphosphate | cytosol | 2.7.7.2 | 218496.4.238_19_17.peg | -
diaminohydroxyphosphoribosylaminopryrimidine deaminase (25drapp) | 2,5-Diamino-6-(ribosylamino)-4-(3H)-pyrimidinone 5-phosphate + H2O + H+ => 5-Amino-6-(5-phosphoribosylamino)uracil + Ammonium | cytosol | 3.5.4.26 | 218496.4.857_2_5.peg | -
5-amino-6-(5-phosphoribosylamino)uracil reductase | 5-Amino-6-(5-phosphoribosylamino)uracil + H+ + NADPH => 5-Amino-6-(5-phosphoribitylamino)uracil + NADP+ | cytosol | 1.1.1.193 | 218496.4.857_2_5.peg | -
Ferroxidase | 4 Fe2+ + 4 H+ + O2 => 4 Fe3+ + 2 H2O | cytosol | 1.16.3.1 | TW_RS01990 | -
GTP cyclohydrolase II | GTP + 3 H2O => 2,5-Diamino-6-hydroxy-4-(5-phosphoribosylamino)-pyrimidine + Formate + 2 H+ + Diphosphate | cytosol | 3.5.4.25 | 218496.4.860.peg | -
diaminohydroxyphosphoribosylaminopyrimidine deaminase | 2,5-Diamino-6-hydroxy-4-(5-phosphoribosylamino)-pyrimidine + H2O + H+ => 5-Amino-6-(5-phosphoribosylamino)uracil + Ammonium | cytosol | 3.5.4.26 | ribD [TW_RS03815] and (TW_RS02005 or ribD [TW_RS03815] or TW_RS02005 [WP_011096329.1]) | -
GTP diphosphokinase | ATP + GTP => AMP + Guanosine 3-diphosphate 5-triphosphate + H+ | cytosol | 2.7.6.5 | TW_RS02640 or TW_RS02640 [WP_041610253.1] | -

Subsystem: Vitamin B2 metabolism